A KEGG organism pathway
Organism: Thermochromatium tepidum (Prokaryotes > Bacteria > other Gammaproteobacteria > Thermochromatium)
Genes are placed on KEGG's reference pathway by orthology. The organism may not use every step.

## Reaction sequence 1 (genes listed for only part of it)
1) D-Erythrose 4-phosphate <=> 4-Phospho-D-erythronate. Reaction R01825. No gene is listed for this step.
2) 4-Phospho-D-erythronate <=> 2-Oxo-3-hydroxy-4-phosphobutanoate. Reaction R04210. No gene is listed for this step.
3) 2-Oxo-3-hydroxy-4-phosphobutanoate <=> O-Phospho-4-hydroxy-L-threonine. O-Phospho-4-hydroxy-L-threonine + 2-Oxoglutarate <=> 2-Oxo-3-hydroxy-4-phosphobutanoate + L-Glutamate (R05085, EC 2.6.1.52). Catalysed by phosphoserine aminotransferase: serC (E6P07_00390), E6P07_05815.
4) O-Phospho-4-hydroxy-L-threonine => 2-Amino-3-oxo-4-phosphonooxybutyrate. O-Phospho-4-hydroxy-L-threonine + NAD+ <=> 2-Amino-3-oxo-4-phosphonooxybutyrate + NADH + H+ (R05681, EC 1.1.1.262). Catalysed by 4-hydroxythreonine-4-phosphate dehydrogenase: pdxA (E6P07_02175).
5) 2-Amino-3-oxo-4-phosphonooxybutyrate => 3-Amino-2-oxopropyl phosphate. 2-Amino-3-oxo-4-phosphonooxybutyrate <=> 3-Amino-2-oxopropyl phosphate + CO2 (R07406, EC 1.1.1.262). Catalysed by 4-hydroxythreonine-4-phosphate dehydrogenase: pdxA.
6) 3-Amino-2-oxopropyl phosphate => Pyridoxine phosphate. 3-Amino-2-oxopropyl phosphate + 1-Deoxy-D-xylulose 5-phosphate <=> Pyridoxine phosphate + Orthophosphate + 2 H2O (R05838, EC 2.6.99.2). Catalysed by pyridoxine 5-phosphate synthase: pdxJ (E6P07_00810).
7) Pyridoxine phosphate => Pyridoxal phosphate. Pyridoxine phosphate + Oxygen <=> Hydrogen peroxide + Pyridoxal phosphate (R00278, EC 1.4.3.5). Catalysed by pyridoxamine 5'-phosphate oxidase: pdxH (E6P07_08710).

## Further reactions
- O-Phospho-4-hydroxy-L-threonine => 4-Hydroxy-L-threonine. O-Phospho-4-hydroxy-L-threonine + H2O <=> 4-Hydroxy-L-threonine + Orthophosphate (R05086, EC 4.2.3.1). Catalysed by threonine synthase: E6P07_09845.
- Pyridoxine <=> Pyridoxal. Pyridoxine + Oxygen <=> Pyridoxal + Hydrogen peroxide (R01711, EC 1.4.3.5). Catalysed by pyridoxamine 5'-phosphate oxidase: pdxH.
- Pyridoxamine phosphate => Pyridoxal phosphate. Pyridoxamine phosphate + H2O + Oxygen <=> Pyridoxal phosphate + Ammonia + Hydrogen peroxide (R00277, EC 1.4.3.5). Catalysed by pyridoxamine 5'-phosphate oxidase: pdxH.
- Pyridoxamine <=> Pyridoxal. Pyridoxamine + H2O + Oxygen <=> Pyridoxal + Ammonia + Hydrogen peroxide (R01710, EC 1.4.3.5). Catalysed by pyridoxamine 5'-phosphate oxidase: pdxH.

This pathway is Vitamin B6 metabolism - Thermochromatium tepidum.
KEGG pathway ttp00750
Class: Metabolism > Metabolism of cofactors and vitamins
